Fructose and mannose metabolism in Anaerostipes hadrus ERR2221197
Subsystem of AGORA2 Anaerostipes hadrus ERR2221197, a genome-scale metabolic model of Anaerostipes hadrus ERR2221197, version 2.01. It holds 6 reactions and 21 genes.

1. D-Fructose 1-Phosphate D-Glyceraldehyde-3-Phosphate-Lyase (FBA2), EC 4.1.2.13
   D-Fructose 1-phosphate <-> Dihydroxyacetone phosphate + D-Glyceraldehyde  (cytosol)
   Genes: ERR2221197.contigs.RAST.CDS.1210 or ERR2221197.contigs.RAST.CDS.2243 or ERR2221197.contigs.RAST.CDS.381 or ERR2221197.contigs.RAST.CDS.1211 or ERR2221197.contigs.RAST.CDS.1689 or ERR2221197.contigs.RAST.CDS.1560 or ERR2221197.contigs.RAST.CDS.1357 or ERR2221197.contigs.RAST.CDS.204
   Rhea 30854; KEGG R02568; MetaNetX MNXR99460

2. Hexokinase (D-Fructose:ATP) (HEX7), EC 2.7.1.1, 2.7.1.4
   ATP + D-Fructose -> ADP + D-Fructose 6-phosphate + H+  (cytosol)
   Genes: ERR2221197.contigs.RAST.CDS.1439
   KEGG R00867; MetaNetX MNXR100614

3. mannitol-1-phosphate 5-dehydrogenase (M1PD), EC 1.1.1.17
   D-Mannitol 1-phosphate + NAD+ <-> D-Fructose 6-phosphate + H+ + NADH  (cytosol)
   Genes: ERR2221197.contigs.RAST.CDS.1947 or ERR2221197.contigs.RAST.CDS.74 or ERR2221197.contigs.RAST.CDS.2238
   MetaNetX MNXR83262

4. Mannose-6-Phosphate Isomerase (MAN6PI), EC 5.3.1.8
   D-Mannose 6-phosphate <-> D-Fructose 6-phosphate  (cytosol)
   Genes: ERR2221197.contigs.RAST.CDS.987
   KEGG R01819; MetaNetX MNXR101382

5. sorbitol-6-phosphate dehydrogenase (SBTPD), EC 1.1.1.140
   NAD+ + D-Sorbitol 6-phosphate <-> D-Fructose 6-phosphate + H+ + NADH  (cytosol)
   Genes: ERR2221197.contigs.RAST.CDS.1209 or ERR2221197.contigs.RAST.CDS.1949 or ERR2221197.contigs.RAST.CDS.1410 or ERR2221197.contigs.RAST.CDS.2389
   MetaNetX MNXR84172

6. L-sorbose 1-phosphate reductase (SRBL1PR), EC 1.1.1.-
   NADPH + L-Sorbose 1-phosphate <-> NADP+ + D-Sorbitol 6-phosphate  (cytosol)
   Genes: ERR2221197.contigs.RAST.CDS.232 or ERR2221197.contigs.RAST.CDS.636 or ERR2221197.contigs.RAST.CDS.1412 or ERR2221197.contigs.RAST.CDS.2242
   MetaNetX MNXR59462